Pathway: Folate biosynthesis - Paracrocinitomix mangrovi
KEGG pathway crm00790
Organism: Paracrocinitomix mangrovi (Prokaryotes > Bacteria > Bacteroidota > Paracrocinitomix)
Projected from a reference pathway through KEGG orthologs, so not all of it need apply to this organism.
Class: Metabolism > Metabolism of cofactors and vitamins

## Tetrahydrofolate biosynthesis, GTP => THF (module M00126, partly present)
1. GTP => Formamidopyrimidine nucleoside triphosphate. GTP + H2O <=> Formamidopyrimidine nucleoside triphosphate (R00428, EC 3.5.4.16). Catalysed by GTP cyclohydrolase IA: folE (K6119_05770).
2. Formamidopyrimidine nucleoside triphosphate => 2,5-Diaminopyrimidine nucleoside triphosphate. Formamidopyrimidine nucleoside triphosphate + H2O <=> 2,5-Diaminopyrimidine nucleoside triphosphate + Formate (R05046, EC 3.5.4.16). Catalysed by GTP cyclohydrolase IA: folE.
3. 2,5-Diaminopyrimidine nucleoside triphosphate <=> 2,5-Diamino-6-(5'-triphosphoryl-3',4'-trihydroxy-2'-oxopentyl)-amino-4-oxopyrimidine (R05048, EC 3.5.4.16). Catalysed by GTP cyclohydrolase IA: folE.
4. 2,5-Diamino-6-(5'-triphosphoryl-3',4'-trihydroxy-2'-oxopentyl)-amino-4-oxopyrimidine => 7,8-Dihydroneopterin 3'-triphosphate. 7,8-Dihydroneopterin 3'-triphosphate + H2O <=> 2,5-Diamino-6-(5'-triphosphoryl-3',4'-trihydroxy-2'-oxopentyl)-amino-4-oxopyrimidine (R04639, EC 3.5.4.16). Catalysed by GTP cyclohydrolase IA: folE.
5. 7,8-Dihydroneopterin 3'-triphosphate => Dihydroneopterin phosphate. Reaction R04638. No gene is listed for this step.
6. Dihydroneopterin phosphate => 7,8-Dihydroneopterin. Reaction R04621. No gene is listed for this step.
* Alternative to steps 5-6: 7,8-Dihydroneopterin 3'-triphosphate => 7,8-Dihydroneopterin. 7,8-Dihydroneopterin 3'-triphosphate + 3 H2O <=> 7,8-Dihydroneopterin + 3 Orthophosphate (R04620, EC 3.1.3.1). Catalysed by alkaline phosphatase: K6119_16470.
7. 7,8-Dihydroneopterin => 6-(Hydroxymethyl)-7,8-dihydropterin. 7,8-Dihydroneopterin <=> Glycolaldehyde + 6-(Hydroxymethyl)-7,8-dihydropterin (R03504, EC 4.1.2.25). Catalysed by 7,8-dihydroneopterin aldolase/epimerase/oxygenase: folB (K6119_12490).
8. 6-(Hydroxymethyl)-7,8-dihydropterin => 6-Hydroxymethyl-7,8-dihydropterin diphosphate. Reaction R03503. No gene is listed for this step.
9. From the product of step 7: 6-(Hydroxymethyl)-7,8-dihydropterin => Dihydropteroate. 6-(Hydroxymethyl)-7,8-dihydropterin + 4-Aminobenzoate <=> Dihydropteroate + H2O (R03066, EC 2.5.1.15). Catalysed by dihydropteroate synthase: folP (K6119_17820).
10. From the product of step 8: 6-Hydroxymethyl-7,8-dihydropterin diphosphate => Dihydropteroate. 6-Hydroxymethyl-7,8-dihydropterin diphosphate + 4-Aminobenzoate <=> Diphosphate + Dihydropteroate (R03067, EC 2.5.1.15). Catalysed by dihydropteroate synthase: folP.
11. Dihydropteroate => Dihydrofolate. ATP + Dihydropteroate + L-Glutamate <=> ADP + Orthophosphate + Dihydrofolate (R02237, EC 6.3.2.12, 6.3.2.17). Catalysed by dihydrofolate synthase / folylpolyglutamate synthase: K6119_06745.
12. Dihydrofolate <=> Tetrahydrofolate. Tetrahydrofolate + NAD+ <=> Dihydrofolate + NADH + H+ (R00936, EC 1.5.1.3). Catalysed by dihydrofolate reductase: K6119_12450. Alternatively: Tetrahydrofolate + NADP+ <=> Dihydrofolate + NADPH + H+ (R00939, EC 1.5.1.3). Catalysed by dihydrofolate reductase: K6119_12450.

## PreQ1 biosynthesis, GTP => 7-Aminomethyl-7-deazaguanine (module M00988, partly present)
1. GTP => Formamidopyrimidine nucleoside triphosphate. Reaction R00428 (folE), as in step 1 of module M00126.
2. Formamidopyrimidine nucleoside triphosphate => 2,5-Diaminopyrimidine nucleoside triphosphate. Reaction R05046 (folE), as in step 2 of module M00126.
3. 2,5-Diaminopyrimidine nucleoside triphosphate => 2,5-Diamino-6-(5'-triphosphoryl-3',4'-trihydroxy-2'-oxopentyl)-amino-4-oxopyrimidine. Reaction R05048 (folE), as in step 3 of module M00126.
4. 2,5-Diamino-6-(5'-triphosphoryl-3',4'-trihydroxy-2'-oxopentyl)-amino-4-oxopyrimidine => 7,8-Dihydroneopterin 3'-triphosphate. Reaction R04639 (folE), as in step 4 of module M00126.
5. 7,8-Dihydroneopterin 3'-triphosphate => 6-Carboxy-5,6,7,8-tetrahydropterin. 7,8-Dihydroneopterin 3'-triphosphate + H2O <=> 6-Carboxy-5,6,7,8-tetrahydropterin + Acetaldehyde + Triphosphate (R09959, EC 4.1.2.50). Catalysed by 6-pyruvoyltetrahydropterin/6-carboxytetrahydropterin synthase: K6119_13480, K6119_17285.
6. 6-Carboxy-5,6,7,8-tetrahydropterin => 7-Carboxy-7-carbaguanine. 6-Carboxy-5,6,7,8-tetrahydropterin <=> 7-Carboxy-7-carbaguanine + Ammonia (R10002, EC 4.3.99.3). Catalysed by 7-carboxy-7-deazaguanine synthase: K6119_17150.
7. 7-Carboxy-7-carbaguanine => 7-Cyano-7-carbaguanine. Reaction R09978. No gene is listed for this step.
8. 7-Cyano-7-carbaguanine => 7-Aminomethyl-7-carbaguanine. 7-Aminomethyl-7-carbaguanine + 2 NADP+ <=> 7-Cyano-7-carbaguanine + 2 NADPH + 2 H+ (R07605, EC 1.7.1.13). Catalysed by 7-cyano-7-deazaguanine reductase: K6119_07580.

## Further reactions
* GTP => 2,5-Diamino-6-(5-phospho-D-ribosylamino)pyrimidin-4(3H)-one. GTP + 4 H2O <=> Formate + 2,5-Diamino-6-(5-phospho-D-ribosylamino)pyrimidin-4(3H)-one + 2 Orthophosphate (R00425, EC 3.5.4.25). Catalysed by 3,4-dihydroxy 2-butanone 4-phosphate synthase / GTP cyclohydrolase II: ribB (K6119_18140).
* 7,8-Dihydroneopterin 3'-triphosphate => 6-Pyruvoyltetrahydropterin. 7,8-Dihydroneopterin 3'-triphosphate <=> 6-Pyruvoyltetrahydropterin + Triphosphate (R04286, EC 4.2.3.12). Catalysed by 6-pyruvoyltetrahydropterin/6-carboxytetrahydropterin synthase: K6119_13480, K6119_17285.
* GTP => (8S)-3',8-Cyclo-7,8-dihydroguanosine 5'-triphosphate. GTP + S-Adenosyl-L-methionine + Reduced acceptor <=> (8S)-3',8-Cyclo-7,8-dihydroguanosine 5'-triphosphate + 5'-Deoxyadenosine + L-Methionine + Acceptor (R09394, EC 4.1.99.22). Catalysed by GTP 3',8-cyclase: moaA (K6119_06680).
* Precursor Z => Molybdopterin. Precursor Z + 2 Thiocarboxy-[sulfur-carrier protein] <=> Molybdopterin + 2 Sulfur-carrier protein (R09395, EC 2.8.1.12). Catalysed by molybdopterin synthase catalytic subunit: K6119_15090.
* Adenylated molybdopterin => Molybdoenzyme molybdenum cofactor. Adenylated molybdopterin + Molybdate <=> Molybdoenzyme molybdenum cofactor + AMP + H2O (R09735, EC 2.10.1.1). Catalysed by molybdopterin molybdotransferase: K6119_15100.
* 7,8-Dihydroneopterin => 7,8-Dihydroxanthopterin. 7,8-Dihydroneopterin + Oxygen <=> 7,8-Dihydroxanthopterin + Formate + Glycolaldehyde (R11037, EC 1.13.11.81). Catalysed by 7,8-dihydroneopterin aldolase/epimerase/oxygenase: folB.
* 7,8-Dihydroneopterin <=> 7,8-Dihydromonapterin (R11073, EC 5.1.99.8). Catalysed by 7,8-dihydroneopterin aldolase/epimerase/oxygenase: folB.
* Dihydrofolate <=> Folate. Dihydrofolate + NAD+ <=> Folate + NADH + H+ (R02235, EC 1.5.1.3). Catalysed by dihydrofolate reductase: K6119_12450.
* Folate => Tetrahydrofolate. Tetrahydrofolate + 2 NAD+ <=> Folate + 2 NADH + 2 H+ (R00937, EC 1.5.1.3). Catalysed by dihydrofolate reductase: K6119_12450.
* Tetrahydrofolate <=> THF-L-glutamate. ATP + Tetrahydrofolate + L-Glutamate <=> ADP + Orthophosphate + THF-L-glutamate (R00942, EC 6.3.2.17). Catalysed by dihydrofolate synthase / folylpolyglutamate synthase: K6119_06745.
* Folate => Tetrahydrofolate. Tetrahydrofolate + 2 NADP+ <=> Folate + 2 NADPH + 2 H+ (R00940, EC 1.5.1.3). Catalysed by dihydrofolate reductase: K6119_12450.
* Dihydrofolate <=> Folate. Dihydrofolate + NADP+ <=> Folate + NADPH + H+ (R02236, EC 1.5.1.3). Catalysed by dihydrofolate reductase: K6119_12450.
* Tetrahydrobiopterin => 4a-Hydroxytetrahydrobiopterin. L-Phenylalanine + Tetrahydrobiopterin + Oxygen <=> L-Tyrosine + 4a-Hydroxytetrahydrobiopterin (R07211, EC 1.14.16.1). Catalysed by phenylalanine-4-hydroxylase: K6119_08990.
* 4a-Hydroxytetrahydrobiopterin => Dihydrobiopterin. 4a-Hydroxytetrahydrobiopterin <=> Dihydrobiopterin + H2O (R04734, EC 4.2.1.96). Catalysed by 4a-hydroxytetrahydrobiopterin dehydratase: K6119_09020.
* 7,8-Dihydrobiopterin => Tetrahydrobiopterin. Tetrahydrobiopterin + NADP+ <=> 7,8-Dihydrobiopterin + NADPH + H+ (R11765, EC 1.5.1.3). Catalysed by dihydrofolate reductase: K6119_12450.
* Molybdoenzyme molybdenum cofactor => Guanylyl molybdenum cofactor. Molybdoenzyme molybdenum cofactor + GTP <=> Guanylyl molybdenum cofactor + Diphosphate (R11581, EC 2.7.7.77). Catalysed by molybdenum cofactor guanylyltransferase: K6119_06690.
* Chorismate => 4-Amino-4-deoxychorismate. Chorismate + L-Glutamine <=> 4-Amino-4-deoxychorismate + L-Glutamate (R01716, EC 2.6.1.85). Catalysed by para-aminobenzoate synthetase component I: K6119_05850.
* THF-polyglutamate <=> THF-polyglutamate. ATP + THF-polyglutamate(n) + L-Glutamate <=> ADP + Orthophosphate + THF-polyglutamate(n+1) (R04241, EC 6.3.2.17). Catalysed by dihydrofolate synthase / folylpolyglutamate synthase: K6119_06745.
